# Brucella abortus 63 75

Carbohydrate-active enzymes of this genome, by CAZy family (locus or protein name [GenBank protein]).
Taxonomy ID: 235
Lineage: cellular organisms; Bacteria; Pseudomonadati; Pseudomonadota; Alphaproteobacteria; Hyphomicrobiales; Brucellaceae; Brucella/Ochrobactrum group; Brucella; Brucella melitensis group
Glycoside Hydrolases (GH) in 21 proteins; GlycosylTransferases (GT) in 27 proteins; Carbohydrate Esterases (CE) in 3 proteins; Carbohydrate-Binding Modules (CBM) in 2 proteins

GH3 (1): DK49_647 [AIJ80709.1]
GH23 (4): DK49_1247 [AIJ79538.1]; DK49_1182 [AIJ80333.1]; DK49_1935 [AIJ81153.1]; DK49_428 [AIJ79768.1]
GH25 (2): DK49_2524 [AIJ78560.1]; DK49_1187 [AIJ80762.1]
GH26 (1): DK49_2578 [AIJ78557.1]
GH73 (1): DK49_40 [AIJ80721.1]
GH102 (1): DK49_1766 (MltA) [AIJ80261.1]
GH103 (4): DK49_1188 [AIJ81062.1]; DK49_2178 [AIJ79106.1]; DK49_1902 [AIJ80004.1]; DK49_1531 [AIJ79433.1]
GH108 (2): DK49_626 [AIJ79723.1]; DK49_750 [AIJ79876.1]
GHnc (3): DK49_2177 [AIJ78851.1]; DK49_3144 [AIJ78634.1]; DK49_961 [AIJ80536.1]
GT2 (5): DK49_110 [AIJ79729.1]; DK49_2212 [AIJ78837.1]; DK49_699 [AIJ81237.1]; DK49_2575 [AIJ79244.1]; DK49_2242 [AIJ78820.1]
GT4 (4): DK49_330 [AIJ80483.1]; DK49_322 [AIJ80543.1]; DK49_1238 [AIJ80388.1]; DK49_749 [AIJ80138.1]
GT19 (1): DK49_910 (LpxB) [AIJ80926.1]
GT25 (2): DK49_1328 [AIJ80293.1]; DK49_132 [AIJ79497.1]
GT25+GT121 (1): DK49_403 [AIJ80279.1]
GT26 (1): DK49_2209 (fragment) [AIJ78739.1]
GT28 (1): DK49_1172 (MurG) [AIJ79592.1]
GT30 (1): DK49_2312 [AIJ79232.1]
GT32 (1): DK49_877 (probable fragment) [AIJ80150.1]
GT51 (4): DK49_681 [AIJ80313.1]; DK49_1984 [AIJ80658.1]; DK49_372 [AIJ79973.1]; DK49_1486 [AIJ80997.1]
GT83 (1): DK49_2244 [AIJ78641.1]
GT84+GH189+GH94 (1): DK49_1978 [AIJ79661.1]
GT119 (1): DK49_1173 (FtsW) [AIJ80456.1]
GTnc (2): DK49_747 [AIJ79801.1]; DK49_193 (fragment) [AIJ79418.1]
CE4 (1): DK49_155 (UraD) [AIJ81353.1]
CE9 (1): DK49_2916 (NagA) [AIJ78358.1]
CE11 (1): DK49_1165 (LpxC) [AIJ81369.1]
CBM50 (2): DK49_656 [AIJ81170.1]; DK49_239 [AIJ79675.1]